Hydrogen sulfide biosynthesis in Gordonia bronchialis DSM 43247

Class: Sulfur metabolism. Proteins placed by automatic annotation (unreviewed entries).

Sub-pathway: sulfite from sulfate
Step 1 of 3: sulfate adenylyltransferase (EC 2.7.7.4); adenylyl-sulfate kinase (EC 2.7.1.25). Genes: cysC (Gbro_0933, D0L3P6), cysC (Gbro_1565, D0L755)
  sulfate + ATP + H(+) = adenosine 5'-phosphosulfate + diphosphate [RHEA:18133]
  adenosine 5'-phosphosulfate + ATP = 3'-phosphoadenylyl sulfate + ADP + H(+) [RHEA:24152]
